EMBL GEMs Actinomadura flavalba DSM 45200: Cofactor and Prosthetic Group Biosynthesis
Organism: Actinomadura flavalba DSM 45200
127 reactions and 128 genes.
The model file names no subsystems; reactions are grouped by the subsystem or pathway that their identifiers have in BiGG, VMH, KEGG or MetaCyc, so a group may be only a fragment of its pathway.

reaction | equation | compartment | EC | gene rule | PMID
4-amino-4-deoxychorismate synthase | Chorismate + L-Glutamine → 4-amino-4-deoxychorismate + L-Glutamate | cytosol | 2.6.1.85 | WP_018654280.1 and WP_081640025.1 | -
4-aminobenzoate synthase | 4-amino-4-deoxychorismate → 4-Aminobenzoate + H+ + Pyruvate | cytosol | 4.1.3.38 | - | -
Dihydropteroate synthase | 4-Aminobenzoate + 6-hydroxymethyl-dihydropterin pyrophosphate → Dihydropteroate + Diphosphate | cytosol | 2.5.1.15 | WP_018654633.1 or WP_018656113.1 | -
Dihydrofolate synthase | ATP + Dihydropteroate + L-Glutamate → ADP + 7,8-Dihydrofolate + H+ + Phosphate | cytosol | 6.3.2.17 | WP_018658318.1 | -
Dihydrofolate reductase | 7,8-Dihydrofolate + H+ + NADPH ⇌ NADP+ + 5,6,7,8-Tetrahydrofolate | cytosol | 1.5.1.3 | WP_018657961.1 | -
1-deoxy-D-xylulose 5-phosphate synthase | Glyceraldehyde 3-phosphate + H+ + Pyruvate → CO2 + 1-deoxy-D-xylulose 5-phosphate | cytosol | 2.2.1.7 | WP_018656741.1 | -
1-deoxy-D-xylulose reductoisomerase | 1-deoxy-D-xylulose 5-phosphate + H+ + NADPH → 2-C-methyl-D-erythritol 4-phosphate + NADP+ | cytosol | 1.1.1.267 | WP_081639835.1 | -
2-C-methyl-D-erythritol 4-phosphate cytidylyltransferase | 2-C-methyl-D-erythritol 4-phosphate + CTP + H+ → 4-(cytidine 5'-diphospho)-2-C-methyl-D-erythritol + Diphosphate | cytosol | 2.7.7.60 | WP_018653496.1 | -
4-(cytidine 5'-diphospho)-2-C-methyl-D-erythritol kinase | 4-(cytidine 5'-diphospho)-2-C-methyl-D-erythritol + ATP → 2-phospho-4-(cytidine 5'-diphospho)-2-C-methyl-D-erythritol + ADP + H+ | cytosol | 2.7.1.148 | WP_018653173.1 | -
2-C-methyl-D-erythritol 2,4-cyclodiphosphate synthase | 2-phospho-4-(cytidine 5'-diphospho)-2-C-methyl-D-erythritol → 2-C-methyl-D-erythritol 2,4-cyclodiphosphate + CMP | cytosol | 4.6.1.12 | WP_018657430.1 | -
2C-methyl-D-erythritol 2,4 cyclodiphosphate dehydratase | 2-C-methyl-D-erythritol 2,4-cyclodiphosphate + NADH → 1-hydroxy-2-methyl-2-(E)-butenyl 4-diphosphate + H2O + NAD+ | cytosol | - | WP_018655230.1 | -
1-hydroxy-2-methyl-2-(E)-butenyl 4-diphosphate reductase (dmpp) | H+ + 1-hydroxy-2-methyl-2-(E)-butenyl 4-diphosphate + NADH → Dimethylallyl diphosphate + H2O + NAD+ | cytosol | 1.17.1.2 | WP_018657186.1 or WP_018658277.1 | -
Dimethylallyltranstransferase | Dimethylallyl diphosphate + Isopentenyl diphosphate → Geranyl diphosphate + Diphosphate | cytosol | 2.5.1.1 | WP_018654738.1 or WP_018658243.1 | -
Geranyltranstransferase | Geranyl diphosphate + Isopentenyl diphosphate → Farnesyl diphosphate + Diphosphate | cytosol | 2.5.1.10 | WP_018653039.1 or WP_018654738.1 or WP_018655947.1 | -
Octaprenyl pyrophosphate synthase | Farnesyl diphosphate + 5 Isopentenyl diphosphate → All-trans-Octaprenyl diphosphate + 5 Diphosphate | cytosol | 2.5.1.90 | WP_018654738.1 | -
1,4-dihydroxy-2-naphthoate octaprenyltransferase | 1,4-Dihydroxy-2-naphthoate + All-trans-Octaprenyl diphosphate → 2-Demethylmenaquinone 8 + CO2 + H+ + Diphosphate | cytosol | - | WP_018655139.1 | -
S-adenosylmethione:2-demethylmenaquinone methyltransferase | 2-Demethylmenaquinone 8 + S-Adenosyl-L-methionine → S-Adenosyl-L-homocysteine + H+ + Menaquinone 8 | cytosol | - | WP_018655730.1 or WP_018658522.1 | -
Isopentenyl-diphosphate D-isomerase | Isopentenyl diphosphate ⇌ Dimethylallyl diphosphate | cytosol | 5.3.3.2 | WP_018656742.1 | -
1-hydroxy-2-methyl-2-(E)-butenyl 4-diphosphate reductase (ipdp) | H+ + 1-hydroxy-2-methyl-2-(E)-butenyl 4-diphosphate + NADH → H2O + Isopentenyl diphosphate + NAD+ | cytosol | 1.17.1.2 | WP_018657186.1 or WP_018658277.1 | -
Pyridoxine 5'-phosphate synthase | 1-deoxy-D-xylulose 5-phosphate + NAD+ + O-Phospho-4-hydroxy-L-threonine → CO2 + H+ + 2 H2O + NADH + Pyridoxine 5'-phosphate + Phosphate | cytosol | - | - | -
Pyridoxine 5'-phosphate oxidase | O2 + Pyridoxine 5'-phosphate → Hydrogen peroxide + Pyridoxal 5'-phosphate | cytosol | 1.4.3.5 | WP_018656060.1 | -
D-alanine transaminase | D-Alanine + Pyridoxal 5'-phosphate → Pyridoxamine 5'-phosphate + Pyruvate | cytosol | - | WP_018655183.1 | -
Hypothetical enyme | H2O + Pyridoxamine 5'-phosphate → Phosphate + Pyridoxamine | cytosol | 3.1.3.74 | WP_026313886.1 | -
Pyridoxamine 5'-phosphate oxidase | H2O + O2 + Pyridoxamine 5'-phosphate → Hydrogen peroxide + Ammonium + Pyridoxal 5'-phosphate | cytosol | 1.4.3.5 | WP_018656060.1 | -
Alanine transaminase | L-Alanine + Pyridoxal 5'-phosphate → Pyridoxamine 5'-phosphate + Pyruvate | cytosol | - | WP_018655183.1 | -
Pyridoxal 5-phosphate phosphatase | H2O + Pyridoxal 5'-phosphate → Phosphate + Pyridoxal | cytosol | 3.1.3.74 | WP_018654350.1 or WP_026313886.1 | -
Pyridoxal kinase | ATP + Pyridoxal → ADP + H+ + Pyridoxal 5'-phosphate | cytosol | 2.7.1.35 | - | -
Pyridoxine 5-phosphate phosphatase | H2O + Pyridoxine 5'-phosphate → Phosphate + Pyridoxine | cytosol | 3.1.3.74 | WP_018654350.1 or WP_026313886.1 | -
Thiazole phosphate synthesis | ATP + L-Cysteine + 1-deoxy-D-xylulose 5-phosphate + L-Tyrosine → 4-Methyl-5-(2-phosphoethyl)-thiazole + L-Alanine + AMP + CO2 + H+ + H2O + Diphosphate + 4-Hydroxy-benzyl alcohol | cytosol | - | WP_018656750.1 or WP_018658554.1 or WP_018658556.1 | -
Thiamine-phosphate diphosphorylase | 2-Methyl-4-amino-5-hydroxymethylpyrimidine diphosphate + 4-Methyl-5-(2-phosphoethyl)-thiazole + H+ → Diphosphate + Thiamin monophosphate | cytosol | 2.5.1.3 | WP_018655299.1 or WP_018658559.1 | -
Thiamine-phosphate kinase | ATP + Thiamin monophosphate → ADP + Thiamine diphosphate | cytosol | 2.7.4.16 | WP_018654826.1 or WP_018655301.1 | -
2-oxoglutarate decarboxylase | 2-Oxoglutarate + H+ + Thiamine diphosphate → CO2 + Succinate semialdehyde-thiamin diphosphate anion | cytosol | 4.1.1.71 | WP_018656248.1 | -
2-succinyl-6-hydroxy-2,4-cyclohexadiene 1-carboxylate synthase | Isochorismate + Succinate semialdehyde-thiamin diphosphate anion → 2-Succinyl-6-hydroxy-2,4-cyclohexadiene-1-carboxylate + Pyruvate + Thiamine diphosphate | cytosol | - | WP_018656248.1 | -
O-succinylbenzoate-CoA synthase | 2-Succinyl-6-hydroxy-2,4-cyclohexadiene-1-carboxylate → H2O + O-Succinylbenzoate | cytosol | 4.2.1.113 | WP_018653961.1 or WP_018656247.1 | -
O-succinylbenzoate-CoA ligase | ATP + CoA + O-Succinylbenzoate → AMP + Diphosphate + O-Succinylbenzoyl-CoA | cytosol | 6.2.1.26 | WP_033424471.1 or WP_081640047.1 | -
Naphthoate synthase | O-Succinylbenzoyl-CoA → CoA + 1,4-Dihydroxy-2-naphthoate | cytosol | 4.1.3.36 | WP_018656246.1 | -
Gamma-glutamylcysteine synthetase | ATP + L-Cysteine + L-Glutamate → ADP + Gamma-L-Glutamyl-L-cysteine + H+ + Phosphate | cytosol | 6.3.2.2 | WP_026313718.1 | -
Glutathione synthetase | ATP + Gamma-L-Glutamyl-L-cysteine + Glycine → ADP + Reduced glutathione + H+ + Phosphate | cytosol | 6.3.2.3 | - | -
Formaldehyde glutathione ligase (spontaneous) | Formaldehyde + Reduced glutathione ⇌ Hydroxymethylglutathione | cytosol | 4.4.1.22 | none (spontaneous) | -
Formaldehyde dehydrogenase | Hydroxymethylglutathione + NAD+ ⇌ S-Formylglutathione + H+ + NADH | cytosol | 1.1.1, 1.1.1.284 | WP_033424301.1 | -
S-Formylglutathione hydralase | S-Formylglutathione + H2O → Formate + Reduced glutathione + H+ | cytosol | 3.1.2.12 | WP_018654580.1 or WP_018655597.1 or WP_018656276.1 or WP_018658408.1 | -
Glutathione oxidoreductase | Oxidized glutathione + H+ + NADPH ⇌ 2 Reduced glutathione + NADP+ | cytosol | 1.8.1.7 | - | -
Glutamyl-tRNA synthetase | ATP + L-Glutamate + TRNA (Glu) → AMP + L-Glutamyl-tRNA(Glu) + Diphosphate | cytosol | 6.1.1.24 | WP_081639972.1 | -
Glutamyl-tRNA reductase | L-Glutamyl-tRNA(Glu) + H+ + NADPH → L-Glutamate 1-semialdehyde + NADP+ + TRNA (Glu) | cytosol | 1.2.1.70 | WP_051108888.1 | -
Glutamate-1-semialdehyde aminotransferase | L-Glutamate 1-semialdehyde ⇌ 5-Amino-4-oxopentanoate | cytosol | 5.4.3.8 | WP_018653731.1 or WP_018654707.1 | -
Porphobilinogen synthase | 2 5-Amino-4-oxopentanoate → H+ + 2 H2O + Porphobilinogen | cytosol | 4.2.1.24 | WP_018654704.1 | -
Hydroxymethylbilane synthase | H2O + 4 Porphobilinogen → Hydroxymethylbilane + 4 Ammonium | cytosol | 4.3.1.8 | WP_033423956.1 | -
Uroporphyrinogen-III synthase | Hydroxymethylbilane → H2O + Uroporphyrinogen III | cytosol | 4.2.1.75 | WP_018654703.1 or WP_033424470.1 | -
Uroporphyrinogen methyltransferase | 2 S-Adenosyl-L-methionine + Uroporphyrinogen III → 2 S-Adenosyl-L-homocysteine + Dihydrosirohydrochlorin + H+ | cytosol | 2.1.1.107 | WP_081640062.1 | -
Sirohydrochlorin dehydrogenase (NAD) | Dihydrosirohydrochlorin + NAD+ → H+ + NADH + Sirohydrochlorin | cytosol | 1.3.1.76 | WP_081640062.1 | -
Sirohydrochlorin ferrochelatase | Fe2+ + Sirohydrochlorin → 3 H+ + Siroheme | cytosol | 4.99.1.4 | WP_081640062.1 | -
SHCHD3 | Dihydrosirohydrochlorin + NAD+ → H+ + NADH + Sirohydrochlorin 2 | cytosol | - | WP_081640062.1 | -
Uroporphyrinogen decarboxylase (uroporphyrinogen III) | 4 H+ + Uroporphyrinogen III → 4 CO2 + Coproporphyrinogen III | cytosol | 4.1.1.37 | WP_081639949.1 | -
Coproporphyrinogen oxidase (O2 required) | Coproporphyrinogen III + 2 H+ + O2 → 2 CO2 + 2 H2O + Protoporphyrinogen IX | cytosol | 1.3.3.3 | WP_018656947.1 or WP_026313657.1 | -
Protoporphyrinogen oxidase (aerobic) | 1.5 O2 + Protoporphyrinogen IX → 3 H2O + Protoporphyrin | cytosol | 1.3.3.4 | WP_018653308.1 or WP_033424562.1 | -
Ferrochelatase | Fe2+ + Protoporphyrin → 2 H+ + Protoheme | cytosol | 4.99.1.1 | WP_018656819.1 | -
O-Phospho-4-hydroxy-L-threonine:2-oxoglutarate aminotransferase | L-Glutamate + 2-Oxo-3-hydroxy-4-phosphobutanoate ⇌ 2-Oxoglutarate + O-Phospho-4-hydroxy-L-threonine | cytosol | 2.6.1.52 | WP_018656064.1 | -
4-Hydroxy-L-threonine synthase | H2O + O-Phospho-4-hydroxy-L-threonine → 4-Hydroxy-L-threonine + Phosphate | cytosol | 4.2.3.1 | WP_018653316.1 | -
4-Hydroxy-L-threonine kinase | 4-Hydroxy-L-threonine + ATP → ADP + H+ + O-Phospho-4-hydroxy-L-threonine | cytosol | 2.7.1 | - | -
S-adenosylmethione:2-demthylmenaquinole methyltransferase (menaquinone 8) | 2-Demethylmenaquinol 8 + S-Adenosyl-L-methionine → S-Adenosyl-L-homocysteine + H+ + Menaquinol 8 | cytosol | 2.1.1.163 | WP_018658522.1 | -
4-amino-2-methyl-5-phosphomethylpyrimidine synthetase | 5-amino-1-(5-phospho-D-ribosyl)imidazole + H2O → 4-Amino-2-methyl-5-phosphomethylpyrimidine + 2 Formate + 4 H+ | cytosol | - | WP_018656216.1 | -
Phosphomethylpyrimidine kinase | 4-Amino-2-methyl-5-phosphomethylpyrimidine + ATP → 2-Methyl-4-amino-5-hydroxymethylpyrimidine diphosphate + ADP | cytosol | 2.7.4.7 | WP_018655299.1 | -
4-amino-2-methyl-5-phosphomethylpyrimidine synthetase | 5-amino-1-(5-phospho-D-ribosyl)imidazole + H2O + NAD+ → 4-Amino-2-methyl-5-phosphomethylpyrimidine + 2 Formate + 3 H+ + NADH | cytosol | - | WP_018656216.1 | -
5-amino-6-(5-phosphoribosylamino)uracil reductase | 5-Amino-6-(5'-phosphoribosylamino)uracil + H+ + NADPH → 5-Amino-6-(5'-phosphoribitylamino)uracil + NADP+ | cytosol | 1.1.1.193 | WP_018656698.1 or WP_018657769.1 | -
Pyrimidine phosphatase | 5-Amino-6-(5'-phosphoribitylamino)uracil + H2O → 4-(1-D-Ribitylamino)-5-aminouracil + Phosphate | cytosol | 3.1.3.- | - | -
Riboflavin synthase | 4-(1-D-Ribitylamino)-5-aminouracil + 3,4-dihydroxy-2-butanone 4-phosphate → 6,7-Dimethyl-8-(1-D-ribityl)lumazine + 2 H2O + Phosphate | cytosol | 2.5.1.78 | WP_018657324.1 and WP_018657327.1 | -
Riboflavin synthase | 2 6,7-Dimethyl-8-(1-D-ribityl)lumazine → 4-(1-D-Ribitylamino)-5-aminouracil + Riboflavin | cytosol | 2.5.1.9 | WP_018657324.1 and WP_018657327.1 | -
Riboflavin kinase | ATP + Riboflavin → ADP + FMN + H+ | cytosol | 2.7.1.26 | WP_026313672.1 or WP_081639939.1 | -
FMN adenylyltransferase | ATP + FMN + H+ → FAD + Diphosphate | cytosol | 2.7.7.2 | WP_026313672.1 | -
FMN reductase | FMN + H+ + NADH → Reduced FMN + NAD+ | cytosol | 1.5.1.42 | WP_018653725.1 or WP_018654298.1 or WP_018657082.1 or WP_026313737.1 | -
FMN reductase | FMN + H+ + NADPH → Reduced FMN + NADP+ | cytosol | 1.5.1.39 | WP_018654298.1 or WP_018657082.1 or WP_026313737.1 | -
Aspartate 1-decarboxylase | L-Aspartate + H+ → Beta-Alanine + CO2 | cytosol | 4.1.1.15 | WP_018654651.1 or WP_018657610.1 or WP_018658118.1 | -
Pantothenate synthase | Beta-Alanine + ATP + (R)-Pantoate → AMP + H+ + (R)-Pantothenate + Diphosphate | cytosol | 6.3.2.1 | WP_018654650.1 or WP_018657150.1 | -
Pantothenate kinase | ATP + (R)-Pantothenate → D-4'-Phosphopantothenate + ADP + H+ | cytosol | 2.7.1.33 | WP_018654654.1 or WP_018657548.1 | -
Phosphopantothenate-cysteine ligase | D-4'-Phosphopantothenate + CTP + L-Cysteine → N-((R)-4-Phosphopantothenoyl)-L-cysteine + CMP + H+ + Diphosphate | cytosol | 6.3.2.5 | WP_018657338.1 or WP_018657889.1 | -
Phosphopantothenoylcysteine decarboxylase | N-((R)-4-Phosphopantothenoyl)-L-cysteine + H+ → CO2 + Pantetheine 4'-phosphate | cytosol | 4.1.1.36 | WP_018657338.1 or WP_018657889.1 | -
Pantetheine-phosphate adenylyltransferase | ATP + H+ + Pantetheine 4'-phosphate → Dephospho-CoA + Diphosphate | cytosol | 2.7.7.3 | WP_081639837.1 | -
Dephospho-CoA kinase | ATP + Dephospho-CoA → ADP + CoA + H+ | cytosol | 2.7.1.24 | WP_026314029.1 | -
L-aspartate oxidase | L-Aspartate + Fumarate → H+ + Iminoaspartate + Succinate | cytosol | 1.5.99 | WP_081639769.1 | -
Quinolinate synthase | Dihydroxyacetone phosphate + Iminoaspartate → 2 H2O + Phosphate + Quinolinate | cytosol | 2.5.1.72 | WP_018654871.1 | -
Nicotinate-nucleotide diphosphorylase (carboxylating) | 2 H+ + 5-Phospho-alpha-D-ribose 1-diphosphate + Quinolinate → CO2 + Nicotinate D-ribonucleotide + Diphosphate | cytosol | 2.4.2.19 | WP_018654653.1 | -
Biotin synthase (ala-L producing) | L-Cysteine + Dethiobiotin → L-Alanine + Biotin + 2 H+ | cytosol | - | WP_018658379.1 | -
Biotin synthase | Dethiobiotin + 2 Sulfur ⇌ Biotin + Hydrogen sulfide | cytosol | 2.8.1.6 | WP_018658379.1 | -
Cobinamide adenyltransferase | ATP + Cobinamide + H+ ⇌ Adenosyl cobinamide + Inorganic triphosphate | cytosol | 2.5.1.17 | WP_026314174.1 | -
Cob(I)alamin adenosyltransferase | ATP + Cob(I)alamin + H+ ⇌ Adenosylcobalamin + Inorganic triphosphate | cytosol | 2.5.1.17 | WP_026314174.1 | -
Cobinamide adenyltransferase | ATP + Cobinamide + H2O → Adenosyl cobinamide + Phosphate + Diphosphate | cytosol | - | - | -
Cob(I)alamin adenosyltransferase | ATP + Cob(I)alamin + H2O → Adenosylcobalamin + Phosphate + Diphosphate | cytosol | 2.5.1.17 | - | -
Cyclic pyranopterin monophosphate synthase | GTP + H2O → Cyclic pyranopterin monophosphate + Diphosphate | cytosol | 4.1.99.18 | WP_018655890.1 and WP_018656489.1 | -
Molybdopterin synthase | Cyclic pyranopterin monophosphate + Cu2+ + 2 MoaD Protein with thiocarboxylate → 5 H+ + 2 MoaD Protein with carboxylate + Molybdopterin | cytosol | - | - | -
Molybdopterin synthase sulfurylase | ATP + H+ + MoaD Protein with carboxylate → MoaD Protein with bound AMP + Diphosphate | cytosol | - | - | -
MoaD sulfuration (nadh, assumed) | IscS with bound sulfur + MoaD Protein with bound AMP + NADH → AMP + IscS sulfur acceptor protein + MoaD Protein with thiocarboxylate + NAD+ | cytosol | - | - | -
ISC Cysteine desulfuration | L-Cysteine + IscS sulfur acceptor protein → L-Alanine + IscS with bound sulfur | cytosol | - | WP_026313706.1 or WP_033424345.1 | -
Molybdopterin adenylyltransferase | ATP + H+ + Molybdopterin → Adenylated molybdopterin + Diphosphate | cytosol | 2.7.7.75 | WP_033424423.1 | -
Bis-molybdenum cofactor synthase | Molybdenum cofactor + Adenylated molybdopterin → AMP + Bis-molybdenum cofactor + Cu2+ | cytosol | - | WP_026313812.1 | -
Bis-molybdopterin guanine dinucleotide synthase (single GDP) | Bis-molybdenum cofactor + GTP + H+ → Bis-molybdopterin mono-guanine dinucleotide + Diphosphate | cytosol | - | - | -
Bis-molybdopterin guanine dinucleotide synthase | Bis-molybdopterin mono-guanine dinucleotide + GTP + H+ → Bis-molybdopterin guanine dinucleotide + Diphosphate | cytosol | - | - | -
Molybdenum cofactor synthase | 2 H+ + Molybdate + Adenylated molybdopterin → AMP + Cu2+ + H2O + Molybdenum cofactor | cytosol | - | WP_026313812.1 | -
3,4-Dihydroxy-2-butanone-4-phosphate synthase | D-Ribulose 5-phosphate → 3,4-dihydroxy-2-butanone 4-phosphate + Formate + H+ | cytosol | 4.1.99.12 | - | -
Erythrose 4-phosphate dehydrogenase | D-Erythrose 4-phosphate + H2O + NAD+ ⇌ 4-Phospho-D-erythronate + 2 H+ + NADH | cytosol | 1.2.1.72 | - | -
Erythronate 4-phosphate (4per) dehydrogenase | 4-Phospho-D-erythronate + NAD+ ⇌ H+ + NADH + 2-Oxo-3-hydroxy-4-phosphobutanoate | cytosol | 1.1.1.290 | WP_018655894.1 | -
FAD reductase | FAD + H+ + NADH → FADH2 + NAD+ | cytosol | 1.5.1.45 | WP_018655512.1 | -
GDP diphosphokinase | ATP + GDP → AMP + H+ + Guanosine 3',5'-bis(diphosphate) | cytosol | 2.7.6.5 | WP_018653484.1 | -
Guanosine-3',5'-bis(diphosphate) 3'-diphosphatase | H2O + Guanosine 3',5'-bis(diphosphate) → GDP + Diphosphate | cytosol | 3.1.7.2 | WP_018653336.1 or WP_018653484.1 | -
Glutathione hydralase (periplasmic) | Reduced glutathione + H2O → Cys-Gly + L-Glutamate | periplasm | 3.4.19, 3.4.19.13 | WP_081639821.1 | -
GTP cyclohydrolase I | GTP + H2O → 2-Amino-4-hydroxy-6-(erythro-1,2,3-trihydroxypropyl)dihydropteridine triphosphate + Formate + H+ | cytosol | 3.5.4.16 | WP_033424189.1 | -
Dihydroneopterin triphosphate pyrophosphatase | 2-Amino-4-hydroxy-6-(erythro-1,2,3-trihydroxypropyl)dihydropteridine triphosphate + H2O → Dihydroneopterin monophosphate + H+ + Diphosphate | cytosol | 3.6.1.67 | WP_018658192.1 or WP_026313443.1 or WP_081639844.1 or WP_081639876.1 or WP_081639994.1 | -
Dihydroneopterin monophosphate dephosphorylase | Dihydroneopterin monophosphate + H2O → Dihydroneopterin + Phosphate | cytosol | 3.6.1.- | WP_018654116.1 or WP_026313443.1 | -
Dihydroneopterin aldolase reversible | Dihydroneopterin ⇌ 6-hydroxymethyl dihydropterin + Glycolaldehyde | cytosol | 4.1.2.25 | WP_026313578.1 | -
6-hydroxymethyl-dihydropterin pyrophosphokinase | 6-hydroxymethyl dihydropterin + ATP → 6-hydroxymethyl-dihydropterin pyrophosphate + AMP + H+ | cytosol | 2.7.6.3 | WP_018654636.1 | -
GTP diphosphokinase | ATP + GTP → AMP + Guanosine 3'-diphosphate 5'-triphosphate + H+ | cytosol | 2.7.6.5 | WP_018658007.1 | -
Guanosine 3'-diphosphate 5'-triphosphate 3'-diphosphatase | Guanosine 3'-diphosphate 5'-triphosphate + H2O → GTP + Diphosphate | cytosol | 3.1.7.2 | WP_018653336.1 or WP_018653484.1 | -
Hydroxymethylpyrimidine kinase (ATP) | 4-Amino-5-hydroxymethyl-2-methylpyrimidine + ATP → 4-Amino-2-methyl-5-phosphomethylpyrimidine + ADP + H+ | cytosol | 2.7.1.49 | WP_018655299.1 | -
Isochorismate synthase | Chorismate ⇌ Isochorismate | cytosol | 5.4.4.2 | WP_018656255.1 | -
Isochorismatase | H2O + Isochorismate → 2,3-Dihydro-2,3-dihydroxybenzoate + Pyruvate | cytosol | 3.3.2.1 | WP_018658411.1 | -
2,3-dihydro-2,3-dihydroxybenzoate dehydrogenase | 2,3-Dihydro-2,3-dihydroxybenzoate + NAD+ ⇌ 2,3-Dihydroxybenzoate + H+ + NADH | cytosol | 1.3.1.28 | WP_018654529.1 or WP_018656511.1 | -
2,3-dihydroxybenzoate adenylate synthase | 2,3-Dihydroxybenzoate + ATP + H+ → (2,3-Dihydroxybenzoyl)adenylate + Diphosphate | cytosol | 2.7.7.58 | WP_018657609.1 | -
Enterochelin synthase | 3 (2,3-Dihydroxybenzoyl)adenylate + 3 L-seryl-AMP → 6 AMP + Enterochelin + 9 H+ | cytosol | - | WP_018654946.1 | -
3-methyl-2-oxobutanoate hydroxymethyltransferase | 3-Methyl-2-oxobutanoate + H2O + 5,10-Methylenetetrahydrofolate → 2-Dehydropantoate + 5,6,7,8-Tetrahydrofolate | cytosol | 2.1.2.11 | WP_018654918.1 | -
2-dehydropantoate 2-reductase | 2-Dehydropantoate + H+ + NADPH → NADP+ + (R)-Pantoate | cytosol | 1.1.1.169 | - | -
NAD diphosphatase | H2O + NAD+ → AMP + 2 H+ + NMN | cytosol | 3.6.1.9 | WP_018655367.1 or WP_018658147.1 | -
Nicotinamide-nucleotide adenylyltransferase | ATP + H+ + NMN → NAD+ + Diphosphate | cytosol | 2.7.7.18 | WP_018658194.1 | -
NAD kinase | ATP + NAD+ → ADP + H+ + NADP+ | cytosol | 2.7.1.23 | WP_018656625.1 | -
NAD nucleosidase | H2O + NAD+ → ADPribose + H+ + Nicotinamide | cytosol | 3.5.1.- | - | -
Nicotinamidase | H2O + Nicotinamide → Nicotinate + Ammonium | cytosol | 3.5.1.19 | WP_018655866.1 or WP_018656361.1 | -
NAD synthase (nh3) | ATP + Deamino-NAD+ + Ammonium → AMP + H+ + NAD+ + Diphosphate | cytosol | 6.3.1.5 | WP_018654916.1 | -
Ribosylnicotinamide kinase | ATP + N Ribosylnicotinamide C11H15N2O5 → ADP + H+ + NMN | cytosol | 2.7.1.22 | WP_018656186.1 or WP_018658194.1 | -
(L-seryl)adenylate synthase | ATP + H+ + L-Serine ⇌ Diphosphate + L-seryl-AMP | cytosol | - | WP_018656865.1 or WP_018657682.1 or WP_018657900.1 | -